Menaquinone biosynthesis in Shewanella violacea DSS12

Class: Quinol/quinone metabolism. Proteins placed by automatic annotation (unreviewed entries).

Sub-pathway: menaquinol from 1,4-dihydroxy-2-naphthoate
Step 1 of 2: 1,4-dihydroxy-2-naphthoate polyprenyltransferase (EC 2.5.1.74). Genes: menA (SVI_3117, D4ZAP3)
  an all-trans-polyprenyl diphosphate + 1,4-dihydroxy-2-naphthoate + H(+) = a 2-demethylmenaquinol + CO2 + diphosphate [RHEA:26478]
Step 2 of 2: demethylmenaquinone methyltransferase (EC 2.1.1.163); 2-methoxy-6-polyprenyl-1,4-benzoquinol methylase (EC 2.1.1.201). Genes: ubiE (SVI_3806, D4ZCN2)
  a 2-demethylmenaquinol + S-adenosyl-L-methionine = a menaquinol + S-adenosyl-L-homocysteine + H(+) [RHEA:42640]
  a 2-methoxy-6-(all-trans-polyprenyl)benzene-1,4-diol + S-adenosyl-L-methionine = a 5-methoxy-2-methyl-3-(all-trans-polyprenyl)benzene-1,4-diol + S-adenosyl-L-homocysteine + H(+) [RHEA:28286]

Not placed at a step:
Member: isochorismate synthase (EC 5.4.4.2). Genes: menF (SVI_0120, D4ZDG9)
  chorismate = isochorismate [RHEA:18985]
Member: 2-succinyl-5-enolpyruvyl-6-hydroxy-3-cyclohexene-1-carboxylic-acid synthase (EC 2.2.1.9). Genes: menD (SVI_0220, D4ZEG1)
  isochorismate + 2-oxoglutarate + H(+) = 5-enolpyruvoyl-6-hydroxy-2-succinyl-cyclohex-3-ene-1-carboxylate + CO2 [RHEA:25593]
Member: 2-succinyl-6-hydroxy-2,4-cyclohexadiene-1-carboxylate synthase (EC 4.2.99.20). Genes: menH (SVI_0219, D4ZEG0)
  5-enolpyruvoyl-6-hydroxy-2-succinyl-cyclohex-3-ene-1-carboxylate = (1R,6R)-6-hydroxy-2-succinyl-cyclohexa-2,4-diene-1-carboxylate + pyruvate [RHEA:25597]
Member: 1,4-dihydroxy-2-naphthoyl-CoA synthase (EC 4.1.3.36). Genes: menB (SVI_4314, D4ZFC1)
  2-succinylbenzoyl-CoA + H(+) = 1,4-dihydroxy-2-naphthoyl-CoA + H2O [RHEA:26562]
